DUMP biosynthesis in Cohnella herbarum

Class: Pyrimidine metabolism. Proteins placed by automatic annotation (unreviewed entries).

Sub-pathway: dUMP from dCTP (dUTP route)
Step 2 of 2: dUTP diphosphatase (EC 3.6.1.23). Genes: dut (HH215_09155, A0A7Z2VI53)
  dUTP + H2O = dUMP + diphosphate + H(+) [RHEA:10248]
